Adenosylcobalamin biosynthesis in Mucilaginibacter gilvus

Class: Cofactor biosynthesis. Proteins placed by automatic annotation (unreviewed entries).

Sub-pathway: adenosylcobalamin from cob(II)yrinate a,c-diamide
Step 2 of 7: corrinoid adenosyltransferase (EC 2.5.1.17). Genes: EPL05_00400 (A0A3S3VVL4)
  2 cob(II)alamin + reduced [electron-transfer flavoprotein] + 2 ATP = 2 adenosylcob(III)alamin + 2 triphosphate + oxidized [electron-transfer flavoprotein] + 3 H(+) [RHEA:28671]
  2 cob(II)yrinate a,c diamide + reduced [electron-transfer flavoprotein] + 2 ATP = 2 adenosylcob(III)yrinate a,c-diamide + 2 triphosphate + oxidized [electron-transfer flavoprotein] + 3 H(+) [RHEA:11528]
